Organism: Saccharum spontaneum
Source: MapMan bin assignment (PLAZA 5.0)

Genes assigned to this bin (9):
Sspon.02G0027190-1A, Sspon.02G0027190-2C, Sspon.02G0027230-2B, Sspon.02G0027230-3D, Sspon.02G0042210-1B, Sspon.02G0042210-2C, Sspon.06G0025680-1B, Sspon.06G0025680-2C, Sspon.06G0025680-3D

MapMan bin: DNA damage response > nucleotide excision repair (NER) > transcription-coupled nucleotide excision repair (TC-NER) > deubiquitinase (UBP12-13)
Identifier: 14.6.2.3
Parent bin: DNA damage response > nucleotide excision repair (NER) > transcription-coupled nucleotide excision repair (TC-NER)
